Nucleotide Salvage Pathway in Methylosarcina fibrata AML C10
Subsystem of EMBL GEMs Methylosarcina fibrata AML C10, a genome-scale metabolic model of Methylosarcina fibrata AML C10. It holds 95 reactions and 53 genes.
The model file names no subsystems; reactions are grouped by the subsystem or pathway that their identifiers have in BiGG, VMH, KEGG or MetaCyc, so a group may be only a fragment of its pathway.

- AMP + ATP <-> 2 ADP in the cytosol. Adenylate kinase (EC 2.7.4.3), encoded by WP_020564340.1.
- ATP -> CAMP + Diphosphate in the cytosol. Adenylate cyclase (EC 4.6.1.1), encoded by WP_020561971.1 or WP_020564325.1.
- CAMP + H2O -> AMP + H+ in the cytosol. 3',5'-cyclic-nucleotide phosphodiesterase (EC 3.1.4.53), encoded by WP_020561858.1 or WP_020563368.1 or WP_083918169.1.
- Adenine + 5-Phospho-alpha-D-ribose 1-diphosphate -> AMP + Diphosphate in the cytosol. Adenine phosphoribosyltransferase (EC 2.4.2.8), encoded by WP_026223406.1.
- 2 ATP + H+ -> P1,P4-Bis(5'-adenosyl) tetraphosphate + Diphosphate in the cytosol. Ap4A synthetase (EC 2.7.7), encoded by WP_020564697.1.
- P1,P4-Bis(5'-adenosyl) tetraphosphate + H2O -> 2 ADP + 2 H+ in the cytosol. Ap4A hydrolase (EC 3.6.1.41), encoded by WP_020565599.1.
- ATP + H+ + H2O -> ITP + Ammonium in the cytosol. ATP amine hydrolysis (spontaneous) (EC 3.5.4.18), spontaneous (no gene).
- H2O + ITP -> H+ + IDP + Phosphate in the cytosol. Nucleoside-triphosphatase (ITP) (EC 3.6.1.5), encoded by WP_020561974.1.
- H2O + ITP -> H+ + IMP + Diphosphate in the cytosol. Nucleoside triphosphate pyrophosphorylase (itp) (EC 3.6.1.8), encoded by WP_020561642.1.
- H2O + IMP -> Inosine + Phosphate in the cytosol. 5'-nucleotidase (IMP) (EC 3.1.3.5), encoded by WP_020561670.1.
- ATP + Inosine -> ADP + H+ + IMP in the cytosol. Insosine kinase (EC 2.7.1.73), no gene assigned.
- Cytosine + H+ + H2O -> Ammonium + Uracil in the cytosol. Cytosine deaminase (EC 3.5.4.1), encoded by WP_020563443.1 or WP_020565251.1.
- Deoxyuridine + Phosphate <-> 2-Deoxy-D-ribose 1-phosphate + Uracil in the cytosol. Deoxyuridine phosphorylase (EC 2.4.2.4), encoded by WP_020562720.1.
- Deoxyguanosine + Phosphate <-> 2-Deoxy-D-ribose 1-phosphate + Guanine in the cytosol. Purine-nucleoside phosphorylase (Deoxyguanosine) (EC 2.4.2.4), no gene assigned.
- Deoxyinosine + Phosphate <-> 2-Deoxy-D-ribose 1-phosphate + Hypoxanthine in the cytosol. Purine-nucleoside phosphorylase (Deoxyinosine) (EC 2.4.2.4), no gene assigned.
- Phosphate + Thymidine <-> 2-Deoxy-D-ribose 1-phosphate + Thymine in the cytosol. Thymidine phosphorylase (EC 2.4.2.4), encoded by WP_020562720.1.
- Hypoxanthine + 5-Phospho-alpha-D-ribose 1-diphosphate -> IMP + Diphosphate in the cytosol. Hypoxanthine phosphoribosyltransferase (Hypoxanthine) (EC 2.4.2.8), encoded by WP_020564324.1 or WP_020565765.1.
- Guanine + H+ + H2O -> Ammonium + Xanthine in the cytosol. Guanine deaminase (EC 3.5.4.3), encoded by WP_020564902.1.
- Phosphate + Xanthosine <-> Alpha-D-Ribose 1-phosphate + Xanthine in the cytosol. Purine-nucleoside phosphorylase (Xanthosine) (EC 2.4.2.1), no gene assigned.
- Phosphate + Uridine <-> Alpha-D-Ribose 1-phosphate + Uracil in the cytosol. Pyrimidine-nucleoside phosphorylase (uracil) (EC 2.4.2.3), no gene assigned.
- 5-Phospho-alpha-D-ribose 1-diphosphate + Uracil -> Diphosphate + UMP in the cytosol. Uracil phosphoribosyltransferase (EC 2.4.2.9), encoded by WP_020565582.1.
- H2O + UMP -> Phosphate + Uridine in the cytosol. 5'-nucleotidase (UMP) (EC 3.1.3.5), encoded by WP_020561670.1.
- ATP + UMP <-> ADP + UDP in the cytosol. UMP kinase (EC 2.7.4.4), encoded by WP_020562927.1 or WP_020565842.1 or WP_026223555.1.
- H2O + NAD+ + Xanthine -> H+ + NADH + Urate in the cytosol. Xanthine dehydrogenase (EC 1.17.1.4), encoded by WP_020563562.1.
- 5-Phospho-alpha-D-ribose 1-diphosphate + Xanthine -> Diphosphate + Xanthosine 5'-phosphate in the cytosol. Xanthine phosphoribosyltransferase (EC 2.4.2.8), encoded by WP_020564324.1.
- H2O + Xanthosine 5'-phosphate -> Phosphate + Xanthosine in the cytosol. 5'-nucleotidase (XMP) (EC 3.1.3.5), encoded by WP_020561670.1.
- Guanine + 5-Phospho-alpha-D-ribose 1-diphosphate -> GMP + Diphosphate in the cytosol. Guanine phosphoribosyltransferase (EC 2.4.2.8), encoded by WP_020564324.1 or WP_020565765.1 or WP_026223406.1.
- ATP + GMP <-> ADP + GDP in the cytosol. Guanylate kinase (GMP:ATP) (EC 2.7.4.8), no gene assigned.
- GMP + H2O -> Guanosine + Phosphate in the cytosol. 5'-nucleotidase (GMP) (EC 3.1.3.5), encoded by WP_020561670.1.
- ATP + Guanosine -> ADP + GMP + H+ in the cytosol. Guanosine kinase (EC 2.7.1.73), no gene assigned.
- ATP + CMP <-> ADP + CDP in the cytosol. Cytidylate kinase (CMP) (EC 2.7.4.25), encoded by WP_020562927.1 or WP_020565842.1.
- ATP + CDP <-> ADP + CTP in the cytosol. Nucleoside-diphosphate kinase (ATP:CDP) (EC 2.7.4.6), encoded by WP_020562502.1.
- CTP + H2O -> CDP + H+ + Phosphate in the cytosol. Nucleoside-triphosphatase (CTP) (EC 3.6.1.5), encoded by WP_020561974.1.
- CDP + H+ + Phosphoenolpyruvate -> CTP + Pyruvate in the cytosol. Pyruvate kinase(4) (EC 2.7.1.40), encoded by WP_020562045.1.
- CTP + H2O -> CMP + H+ + Diphosphate in the cytosol. Nucleoside triphosphate pyrophosphorylase (ctp) (EC 3.6.1.8), encoded by WP_020564722.1.
- CDP + Reduced thioredoxin -> DCDP + H2O + Oxidized thioredoxin in the cytosol. Ribonucleoside-diphosphate reductase (CDP) (EC 1.17.4.1), encoded by WP_020561386.1 or WP_026223571.1 or (WP_026223513.1 and WP_033411703.1).
- ATP + DCMP <-> ADP + DCDP in the cytosol. Cytidylate kinase (dCMP) (EC 2.7.4.25), encoded by WP_020562927.1 or WP_020565842.1.
- ATP + DCDP <-> ADP + DCTP in the cytosol. Nucleoside-diphosphate kinase (ATP:dCDP) (EC 2.7.4.6), encoded by WP_020562502.1.
- DCTP + H+ + H2O -> DUTP + Ammonium in the cytosol. DCTP deaminase (EC 3.5.4.13), encoded by WP_020564099.1.
- DUTP + H2O -> DUMP + H+ + Diphosphate in the cytosol. DUTP diphosphatase (EC 3.6.1.23), encoded by WP_020562513.1.
- DUMP + H2O -> Deoxyuridine + Phosphate in the cytosol. 5'-nucleotidase (dUMP) (EC 3.1.3.89), encoded by WP_020561670.1 or WP_026223719.1.
- DUMP + 5,10-Methylenetetrahydrofolate -> 7,8-Dihydrofolate + DTMP in the cytosol. Thymidylate synthase (EC 2.1.1.45), encoded by WP_020563813.1.
- ATP + DTMP <-> ADP + DTDP in the cytosol. DTMP kinase (EC 2.7.4.9), encoded by WP_020563281.1.
- ATP + DTDP <-> ADP + DTTP in the cytosol. Nucleoside-diphosphate kinase (ATP:dTDP) (EC 2.7.4.6), encoded by WP_020562502.1.
- DTTP + H2O -> DTMP + H+ + Diphosphate in the cytosol. Nucleoside triphosphate pyrophosphorylase (dttp) (EC 3.6.1.19), encoded by WP_020564722.1.
- DTMP + H2O -> Phosphate + Thymidine in the cytosol. 5'-nucleotidase (dTMP) (EC 3.1.3.89), encoded by WP_020561670.1 or WP_026223719.1.
- ATP + Thymidine -> ADP + DTMP + H+ in the cytosol. Thymidine kinase (ATP:thymidine) (EC 2.7.1.21), no gene assigned.
- ATP + DUMP <-> ADP + DUDP in the cytosol. Uridylate kinase (dUMP) (EC 2.7.4.9), encoded by WP_026223555.1.
- ATP + DUDP <-> ADP + DUTP in the cytosol. Nucleoside-diphosphate kinase (ATP:dUDP) (EC 2.7.4.6), encoded by WP_020562502.1.
- DCTP + H2O -> DCMP + H+ + Diphosphate in the cytosol. Nucleoside triphosphate pyrophosphorylase (dctp) (EC 3.6.1.65), encoded by WP_020564722.1.
- DCMP + H2O -> Deoxycytidine + Phosphate in the cytosol. 5'-nucleotidase (dCMP) (EC 3.1.3.89), encoded by WP_020561670.1 or WP_026223719.1.
- 2 GTP -> 2 Diphosphate + Cyclic diguanosine monophosphate in the cytosol. Diguanylate cyclase, encoded by WP_020561858.1 or WP_020562179.1 or WP_020562191.1 or WP_020563257.1 or WP_020563358.1 or WP_020563367.1 or WP_020564186.1 or WP_020564602.1 or WP_020564798.1 or WP_020565115.1 or WP_020565475.1 or WP_026223229.1.
- GTP + H+ + H2O -> Ammonium + XTP in the cytosol. GTP amine hydrolysis (spontaneous), spontaneous (no gene).
- H2O + XTP -> H+ + Diphosphate + Xanthosine 5'-phosphate in the cytosol. Nucleoside triphosphate pyrophosphorylase (xtp) (EC 3.6.1.66), encoded by WP_020561642.1.
- GTP -> 3',5'-Cyclic GMP + Diphosphate in the cytosol. Guanylate cyclase (EC 4.6.1.2), encoded by WP_020561971.1.
- 3',5'-Cyclic GMP + H2O -> GMP + H+ in the cytosol. 3',5'-cyclic-nucleotide phosphodiesterase (EC 3.1.4.35), encoded by WP_020563368.1 or WP_083918169.1.
- H2O + 5-Phosphoguanylyl(3->5)guanosine -> 2 GMP + H+ in the cytosol. Linear diguanylate phosphodiesterase, no gene assigned.
- ATP + GDP <-> ADP + GTP in the cytosol. Nucleoside-diphosphate kinase (ATP:GDP) (EC 2.7.4.6), encoded by WP_020562502.1.
- ATP + UDP <-> ADP + UTP in the cytosol. Nucleoside-diphosphate kinase (ATP:UDP) (EC 2.7.4.6), encoded by WP_020562502.1.
- H2O + UTP -> H+ + Diphosphate + UMP in the cytosol. Nucleoside triphosphate pyrophosphorylase (utp) (EC 3.6.1.8), encoded by WP_020564722.1.
- ATP + H+ + Nicotinate D-ribonucleotide <-> Deamino-NAD+ + Diphosphate in the cytosol. Nicotinate-nucleotide adenylyltransferase (EC 2.7.7.18), encoded by WP_020563854.1.
- H2O + Xanthosine 5'-phosphate -> Phosphate + Xanthosine in the periplasm. 5'-nucleotidase (XMP) (EC 3.1.3.5), encoded by WP_026223664.1.
- H2O + IMP -> Inosine + Phosphate in the periplasm. 5'-nucleotidase (IMP) (EC 3.1.3.5), encoded by WP_026223664.1.
- H2O + UMP -> Phosphate + Uridine in the periplasm. 5'-nucleotidase (UMP) (EC 3.1.3.5), encoded by WP_026223664.1.
- DCMP + H2O -> Deoxycytidine + Phosphate in the periplasm. 5'-nucleotidase (dCMP) (EC 3.1.3.89), encoded by WP_026223664.1.
- CMP + H2O -> Cytidine + Phosphate in the cytosol. 5'-nucleotidase (CMP) (EC 3.1.3.91), encoded by WP_020561670.1.
- CMP + H2O -> Cytidine + Phosphate in the periplasm. 5'-nucleotidase (CMP) (EC 3.1.3.91), encoded by WP_026223664.1.
- DTMP + H2O -> Phosphate + Thymidine in the periplasm. 5'-nucleotidase (dTMP) (EC 3.1.3.89), encoded by WP_026223664.1.
- DAMP + H2O -> Deoxyadenosine + Phosphate in the periplasm. 5'-nucleotidase (dAMP) (EC 3.1.3.89), encoded by WP_026223664.1.
- AMP + H2O -> Adenosine + Phosphate in the cytosol. 5'-nucleotidase (AMP) (EC 3.1.3.5), encoded by WP_020561670.1.
- Adenosine + H+ + H2O -> Inosine + Ammonium in the cytosol. Adenosine deaminase (EC 3.5.4.4), encoded by WP_020562252.1.
- Adenosine + ATP -> ADP + AMP + H+ in the cytosol. Adenosine kinase (EC 2.7.1.74), encoded by WP_026223696.1.
- AMP + H2O -> Adenosine + Phosphate in the periplasm. 5'-nucleotidase (AMP) (EC 3.1.3.5), encoded by WP_026223664.1.
- DGMP + H2O -> Deoxyguanosine + Phosphate in the periplasm. 5'-nucleotidase (dGMP) (EC 3.1.3.89), encoded by WP_026223664.1.
- GMP + H2O -> Guanosine + Phosphate in the periplasm. 5'-nucleotidase (GMP) (EC 3.1.3.5), encoded by WP_026223664.1.
- GTP + H2O -> GDP + H+ + Phosphate in the cytosol. Nucleoside-triphosphatase (GTP) (EC 3.6.5.6), encoded by WP_020561974.1.
- GTP + H2O -> GMP + H+ + Diphosphate in the cytosol. Nucleoside triphosphate pyrophosphorylase (gtp) (EC 3.6.1.8), encoded by WP_020562628.1 or WP_020564722.1.
- ATP + H2O -> AMP + H+ + Diphosphate in the cytosol. Nucleoside triphosphate pyrophosphorylase (atp) (EC 3.6.1.8), encoded by WP_020564722.1.
- H+ + Phosphoenolpyruvate + UDP -> Pyruvate + UTP in the cytosol. Pyruvate kinase(2) (EC 2.7.1.40), encoded by WP_020562045.1.
- GDP + H+ + Phosphoenolpyruvate -> GTP + Pyruvate in the cytosol. Pyruvate kinase(3) (EC 2.7.1.40), encoded by WP_020562045.1.
- ADP + Reduced thioredoxin -> DADP + H2O + Oxidized thioredoxin in the cytosol. Ribonucleoside-diphosphate reductase (ADP) (EC 1.17.4.1), encoded by WP_020561386.1 or WP_026223571.1 or (WP_026223513.1 and WP_033411703.1).
- ATP + DAMP <-> ADP + DADP in the cytosol. Deoxyadenylate kinase (EC 2.7.4.3), encoded by WP_020564340.1 or WP_020565561.1.
- ATP + DADP <-> ADP + DATP in the cytosol. Nucleoside-diphosphate kinase (ATP:dADP) (EC 2.7.4.6), encoded by WP_020562502.1.
- DATP + H+ + H2O -> DITP + Ammonium in the cytosol. DATP amine hydrolysis (spontaneous), spontaneous (no gene).
- DITP + H2O -> DIMP + H+ + Diphosphate in the cytosol. Nucleoside triphosphate pyrophosphorylase (ditp) (EC 3.6.1.66), encoded by WP_020561642.1.
- DIMP + H2O -> Deoxyinosine + Phosphate in the cytosol. 5'-nucleotidase (dIMP), encoded by WP_020561670.1 or WP_026223719.1.
- DATP + H2O -> DAMP + H+ + Diphosphate in the cytosol. Nucleoside triphosphate pyrophosphorylase (datp) (EC 3.6.1.19), encoded by WP_020564722.1.
- DAMP + H2O -> Deoxyadenosine + Phosphate in the cytosol. 5'-nucleotidase (dAMP) (EC 3.1.3.89), encoded by WP_020561670.1 or WP_026223719.1.
- Deoxyadenosine + H+ + H2O -> Deoxyinosine + Ammonium in the cytosol. Deoxyadenosine deaminase (EC 3.5.4.4), encoded by WP_020562252.1.
- GDP + Reduced thioredoxin -> DGDP + H2O + Oxidized thioredoxin in the cytosol. Ribonucleoside-diphosphate reductase (GDP) (EC 1.17.4.1), encoded by WP_020561386.1 or WP_026223571.1 or (WP_026223513.1 and WP_033411703.1).
- ATP + DGDP <-> ADP + DGTP in the cytosol. Nucleoside-diphosphate kinase (ATP:dGDP) (EC 2.7.4.6), encoded by WP_020562502.1.
- DGTP + H2O -> DGMP + H+ + Diphosphate in the cytosol. Nucleoside triphosphate pyrophosphorylase (dgtp) (EC 3.6.1.19), encoded by WP_020562628.1 or WP_020564722.1.
- DGMP + H2O -> Deoxyguanosine + Phosphate in the cytosol. 5'-nucleotidase (dGMP) (EC 3.1.3.89), encoded by WP_020561670.1 or WP_026223719.1.
- DGTP + H2O -> Deoxyguanosine + Inorganic triphosphate in the cytosol. Nucleoside triphosphate tripolyhydrolase (EC 3.1.5.1), encoded by WP_026223718.1.
- Reduced thioredoxin + UDP -> DUDP + H2O + Oxidized thioredoxin in the cytosol. Ribonucleoside-diphosphate reductase (UDP) (EC 1.17.4.1), encoded by WP_020561386.1 or WP_026223571.1 or (WP_026223513.1 and WP_033411703.1).